Lysine biosynthesis in unclassified Roseburia (metagenomic species pangenome msp_0371)
Subsystem of Gut microbiome atlas model msp_0371, a genome-scale metabolic model of unclassified Roseburia (metagenomic species pangenome msp_0371). It holds 16 reactions.
The model file names no subsystems; reactions are grouped by the subsystem or pathway that their identifiers have in BiGG, VMH, KEGG or MetaCyc, so a group may be only a fragment of its pathway.

reaction | equation | compartment | EC | gene rule | PMID
2-Hydroxybutane-1,2,4-tricarboxylate 2-oxoglutarate-lyase | H2O + Acetyl-CoA + 2-Oxoglutarate → CoA + H+ + Homocitrate | cytosol | 2.3.3.14, 4.1.3.21 | - | -
L-2-Aminoadipate:2-oxoglutarate aminotransferase | 2-Oxoglutarate + L-2-Aminoadipate ⇌ L-Glutamate + 2-Oxoadipate | cytosol | 2.6.1.39 | - | -
Acetyl-L,L-diaminopimelate aminotransferase | 2-Oxoglutarate + N-acetyl-LL-2,6-diaminopimelate ⇌ L-Glutamate + L-2-Acetamido-6-oxopimelate | cytosol | 2.6.1.- | - | -
N-Succinyl-L-2,6-diaminoheptanedioate:2-ocoglytarate | 2-Oxoglutarate + N-Succinyl-L-2,6-diaminopimelate ⇌ L-Glutamate + N-Succinyl-L-2-amino-6-oxopimelate | cytosol | 2.6.1.17 | - | -
Succinyl-CoA:2,3,4,5-tetrahydropyridine-2,6-dicarboxylate | CoA + N-Succinyl-L-2-amino-6-oxopimelate → H2O + Succinyl-CoA + tetrahydrodipicolinate | cytosol | 2.3.1.117 | - | -
2,3,4,5-Tetrahydrodipicolinate:NAD+ oxidoreductase | NAD + tetrahydrodipicolinate ⇌ NADH + H+ + Dihydrodipicolinate | cytosol | 1.3.1.26 | - | -
2,3,4,5-Tetrahydrodipicolinate:NADP+ oxidoreductase | NADP + tetrahydrodipicolinate ⇌ NADPH + H+ + Dihydrodipicolinate | cytosol | 1.3.1.26 | - | -
Acetyl-CoA:L-2,3,4,5-tetrahydrodipicolinate N2-acetyltransferase | H2O + Acetyl-CoA + tetrahydrodipicolinate ⇌ CoA + L-2-Acetamido-6-oxopimelate | cytosol | 2.3.1.89 | - | -
N6-Acetyl-LL-2,6-diaminoheptanedioate amidohydrolase | H2O + N-acetyl-LL-2,6-diaminopimelate → Acetate + LL-2,6-Diaminopimelate | cytosol | 3.5.1.47 | - | -
N-Succinyl-LL-2,6-diaminoheptanedioate amidohydrolase | H2O + N-Succinyl-L-2,6-diaminopimelate ⇌ Succinate + LL-2,6-Diaminopimelate | cytosol | 3.5.1.18 | - | -
LL-2,6-Diaminoheptanedioate 2-epimerase | LL-2,6-Diaminopimelate ⇌ meso-2,6-Diaminopimelate | cytosol | 5.1.1.7 | - | -
meso-2,6-Diaminoheptanedioate carboxy-lyase | H+ + meso-2,6-Diaminopimelate → CO2 + L-Lysine | cytosol | 4.1.1.20 | - | -
meso-2,6-diaminoheptanedioate:NADP+ oxidoreductase (deaminating) | H2O + NADP + meso-2,6-Diaminopimelate ⇌ NADPH + NH3 + H+ + L-2-Amino-6-oxopimelate | cytosol | 1.4.1.16 | - | -
UDP-N-acetylmuramoyl-L-alanyl-D-glutamate:meso-2,6- | ATP + meso-2,6-Diaminopimelate + UDP-N-acetylmuramoyl-L-alanyl-D-glutamate → ADP + Phosphate + H+ + UDP-N-acetylmuramoyl-L-alanyl-D-gamma-glutamyl-meso-2-6-diaminopimelate | cytosol | 6.3.2.13 | - | -
UDP-N-acetylmuramoyl-L-alanyl-D-glutamyl-meso-2,6- | ATP + Ala-Ala + UDP-N-acetylmuramoyl-L-alanyl-D-gamma-glutamyl-meso-2-6-diaminopimelate → ADP + Phosphate + H+ + UDP-N-acetylmuramoyl-L-alanyl-D-glutamyl-6-carboxy-L-lysyl-D-alanyl- D-alanine | cytosol | 6.3.2.10, 6.3.2.15 | - | -
LL-2,6-diaminoheptanedioate:2-oxoglutarate aminotransferase | 2-Oxoglutarate + LL-2,6-Diaminopimelate → H2O + L-Glutamate + H+ + tetrahydrodipicolinate | cytosol | 2.6.1.83 | - | -